# Cell cycle organisation > mitosis and meiosis > meiotic recombination > meiotic crossover > RTR Holliday junction dissolution complex

Organism: Arabidopsis thaliana
Source: MapMan bin assignment (PLAZA 5.0)

Cell cycle organisation > mitosis and meiosis > meiotic recombination > meiotic crossover > RTR Holliday junction dissolution complex > helicase component RecQ4A (1):
RECQ4A

Cell cycle organisation > mitosis and meiosis > meiotic recombination > meiotic crossover > RTR Holliday junction dissolution complex > topoisomerase component TOP3-alpha (1):
- TOP3A (topoisomerase 3alpha)

Cell cycle organisation > mitosis and meiosis > meiotic recombination > meiotic crossover > RTR Holliday junction dissolution complex > non-catalytic component RMI1 (1):
RMI1

Cell cycle organisation > mitosis and meiosis > meiotic recombination > meiotic crossover > RTR Holliday junction dissolution complex > non-catalytic accessory component RMI2 (1):
- AT1G08390 (recQ-mediated instability-like protein)

Identifier: 13.3.5.5.3
Parent bin: Cell cycle organisation > mitosis and meiosis > meiotic recombination > meiotic crossover
Child terms with annotated genes: Cell cycle organisation > mitosis and meiosis > meiotic recombination > meiotic crossover > RTR Holliday junction dissolution complex > helicase component RecQ4A (1); Cell cycle organisation > mitosis and meiosis > meiotic recombination > meiotic crossover > RTR Holliday junction dissolution complex > topoisomerase component TOP3-alpha (1); Cell cycle organisation > mitosis and meiosis > meiotic recombination > meiotic crossover > RTR Holliday junction dissolution complex > non-catalytic component RMI1 (1); Cell cycle organisation > mitosis and meiosis > meiotic recombination > meiotic crossover > RTR Holliday junction dissolution complex > non-catalytic accessory component RMI2 (1)
